UDP-alpha-D-glucuronate biosynthesis in Calderihabitans maritimus

Class: Nucleotide-sugar biosynthesis. Proteins placed by automatic annotation (unreviewed entries).

Sub-pathway: UDP-alpha-D-glucuronate from UDP-alpha-D-glucose
Step 1 of 1: UDP-glucose 6-dehydrogenase (EC 1.1.1.22). Genes: KKC1_31580 (A0A1Z5HWX9)
  UDP-alpha-D-glucose + 2 NAD(+) + H2O = UDP-alpha-D-glucuronate + 2 NADH + 3 H(+) [RHEA:23596]
